Organism: Aliivibrio wodanis. Proteins placed by automatic annotation (unreviewed entries).

Member: aldose 1-epimerase (EC 5.1.3.3). Genes: galM (AWOD_II_0356, A0A090IC32)
  alpha-D-glucose = beta-D-glucose [RHEA:10264]

Pathway: hexose metabolism (carbohydrate metabolism) in Aliivibrio wodanis.
